AGORA2 Bacillus testis DSM 101190: Glutamate metabolism
Organism: Bacillus testis DSM 101190
9 reactions and 13 genes.

- 1-Pyrroline-5-carboxylate + 2 H2O + NADP+ <-> L-glutamate + H+ + NADPH in the cytosol. (S)-1-pyrroline-5-carboxylate:NADP+ oxidoreductase, encoded by BN1765_RS03690.
- ATP + L-glutamate + Ammonium -> ADP + L-glutamine + H+ + phosphate in the cytosol. Glutamine Synthetase (EC 6.3.1.2), encoded by BN1765_RS09340.
- L-glutamine + H2O -> L-glutamate + Ammonium in the cytosol. glutaminase (EC 1.4.1.13, 1.4.7.1, 3.5.1.2, 3.5.1.38, 4.3.3.6, 6.3.4.2, 6.3.5.2, 6.3.5.4, 6.3.5.5), encoded by BN1765_RS01130 or (BN1765_RS08490 or BN1765_RS06245) or (BN1765_RS06240 or BN1765_RS08485).
- L-glutamate + H2O + NAD+ -> 2-Oxoglutarate + H+ + NADH + Ammonium in the cytosol. glutamate dehydrogenase (NAD) (EC 1.4.1.4), encoded by BN1765_RS12530 or BN1765_RS16880.
- 2-Oxoglutarate + D-alanine <-> D-Glutamate + Pyruvate in the cytosol. D-alanine transaminase (EC 2.6.1.21), encoded by BN1765_RS16105.
- D-Glutamate <-> L-glutamate in the cytosol. glutamate racemase (EC 5.1.1.3), encoded by BN1765_RS15440.
- L-glutamate + H2O + NADP+ <-> 2-Oxoglutarate + H+ + NADPH + Ammonium in the cytosol. glutamate dehydrogenase (NADP) (EC 1.4.1.4), encoded by BN1765_RS04045 or BN1765_RS18385.
- 2 L-glutamate + NADP+ <-> 2-Oxoglutarate + L-glutamine + H+ + NADPH in the cytosol. L-Glutamate:NADP+ oxidoreductase (transaminating) (EC 1.4.1.13), encoded by BN1765_RS18385.
- L-Glutamate 5-semialdehyde + H2O + NAD+ -> L-glutamate + 2 H+ + NADH in the cytosol. 1-pyrroline-5-carboxylate dehydrogenase (EC 1.5.1.12), encoded by BN1765_RS03690.

Genes: BN1765_RS16105, BN1765_RS09340, BN1765_RS12530, BN1765_RS16880, BN1765_RS04045, BN1765_RS18385, BN1765_RS01130, BN1765_RS08490, BN1765_RS06245, BN1765_RS06240, BN1765_RS08485, BN1765_RS15440, BN1765_RS03690